EMBL GEMs Thermus antranikianii DSM 12462: Membrane bioenergetics
Organism: Thermus antranikianii DSM 12462
3 reactions and 2 genes.
The model file names no subsystems; reactions are grouped by the subsystem or pathway that their identifiers have in BiGG, VMH, KEGG or MetaCyc, so a group may be only a fragment of its pathway.

- FMN + H+ + NADPH → NADP+ + Flavin mononucleotide reduced in the cytosol. FMN reductase  NADPH dependent, encoded by WP_038051218.1.
- H+ + NADH + Menaquinone 7 → NAD+ + Menaquinol 7 in the cytosol. NADH dehydrogenase  Menaquinone 7  no proton, encoded by WP_083964867.1.
- 2 H+ [cytosol] + Nitrate [cytosol] + Menaquinol 7 [cytosol] → H2O [cytosol] + Nitrite [cytosol] + 2 H+ [extracellular space] + Menaquinone 7 [cytosol]. Nitrate reductase, no gene assigned.

Genes: WP_038051218.1, WP_083964867.1